# Secondary metabolism > terpenoids > mevalonate pathway > acetyl-CoA C-acyltransferase

Organism: Prasinoderma coloniale
Source: MapMan bin assignment (PLAZA 5.0)

Genes assigned to this bin (1):
- PRCOL_00000985

Identifier: 9.1.1.1
Parent bin: Secondary metabolism > terpenoids > mevalonate pathway
